DNA replication in Thermodesulfatator indicus DSM 15286

Class: Genetic information processing. Proteins placed by automatic annotation (unreviewed entries).

Member: ribonucleoside-diphosphate reductase (EC 1.17.4.1). Genes: Thein_0359 (F8AAA5)
  a 2'-deoxyribonucleoside 5'-diphosphate + [thioredoxin]-disulfide + H2O = a ribonucleoside 5'-diphosphate + [thioredoxin]-dithiol [RHEA:23252]
